Histidine biosynthesis in Tolumonas auensis DSM 9187

Genome GCF_000023065.1 (Gammaproteobacteria); 11 of 11 orthologous groups present.

- PrsA, Phosphoribosylpyrophosphate synthetase (COG0462; EC 2.7.6.1): TOLA_RS04190 (WP_012729045.1, 315 aa)
  D-ribose 5-phosphate + ATP = 5-phospho-alpha-D-ribose 1-diphosphate + AMP + H(+)
- HisG, ATP phosphoribosyltransferase (COG0040; EC 2.4.2.17): TOLA_RS08820 (WP_015878816.1, 298 aa)
  1-(5-phospho-beta-D-ribosyl)-ATP + diphosphate = 5-phospho-alpha-D-ribose 1-diphosphate + ATP
- HisI2, Phosphoribosyl-ATP pyrophosphohydrolase (COG0140; EC 3.6.1.31): TOLA_RS08855 (WP_015878823.1, 206 aa)
  1-(5-phospho-beta-D-ribosyl)-ATP + H2O = 1-(5-phospho-beta-D-ribosyl)-5'-AMP + diphosphate + H(+)
- HisI1, Phosphoribosyl-AMP cyclohydrolase (COG0139; EC 3.5.4.19): TOLA_RS08855 (WP_015878823.1, 206 aa)
  1-(5-phospho-beta-D-ribosyl)-5'-AMP + H2O = 1-(5-phospho-beta-D-ribosyl)-5-[(5-phospho-beta-D-ribosylamino)methylideneamino]imidazole-4-carboxamide
- HisA, Phosphoribosylformimino-5-aminoimidazole carboxamide ribonucleotide (ProFAR) isomerase (COG0106; EC 5.3.1.16): TOLA_RS08845 (WP_015878821.1, 245 aa)
  1-(5-phospho-beta-D-ribosyl)-5-[(5-phospho-beta-D-ribosylamino)methylideneamino]imidazole-4-carboxamide = 5-[(5-phospho-1-deoxy-D-ribulos-1-ylimino)methylamino]-1-(5-phospho-beta-D-ribosyl)imidazole-4-carboxamide
- HisF, Imidazole glycerol-phosphate, synthase subunit (COG0107; EC 4.3.2.10): TOLA_RS08850 (WP_015878822.1, 257 aa)
  5-[(5-phospho-1-deoxy-D-ribulos-1-ylimino)methylamino]-1-(5-phospho-beta-D-ribosyl)imidazole-4-carboxamide + L-glutamine = D-erythro-1-(imidazol-4-yl)glycerol 3-phosphate + 5-amino-1-(5-phospho-beta-D-ribosyl)imidazole-4-carboxamide + L-glutamate + H(+)
- HisH, Imidazole glycerol-phosphate synthase, glutamine amidotransferase subunit (COG0118; EC 4.3.2.10): TOLA_RS08840 (WP_015878820.1, 200 aa)
  5-[(5-phospho-1-deoxy-D-ribulos-1-ylimino)methylamino]-1-(5-phospho-beta-D-ribosyl)imidazole-4-carboxamide + L-glutamine = D-erythro-1-(imidazol-4-yl)glycerol 3-phosphate + 5-amino-1-(5-phospho-beta-D-ribosyl)imidazole-4-carboxamide + L-glutamate + H(+)
- HisB2, Imidazole glycerol-phosphate dehydratase (COG0131; EC 4.2.1.19): TOLA_RS08835 (WP_015878819.1, 357 aa)
  D-erythro-1-(imidazol-4-yl)glycerol 3-phosphate = 3-(imidazol-4-yl)-2-oxopropyl phosphate + H2O
- HisB1/GmhB, Histidinol phosphatase, HAD superfamily (COG0241; EC 3.1.3.15): TOLA_RS08835 (WP_015878819.1, 357 aa), TOLA_RS15510 (WP_015880059.1, 185 aa)
  L-histidinol phosphate + H2O = L-histidinol + phosphate
- HIS2, Histidinol phosphatase, PHP family (COG1387; EC 3.1.3.15): TOLA_RS04240 (WP_012729055.1, 246 aa)
  L-histidinol phosphate + H2O = L-histidinol + phosphate
- HisD, Histidinol dehydrogenase (COG0141; EC 1.1.1.23): TOLA_RS08825 (WP_015878817.1, 433 aa)
  L-histidinol + 2 NAD(+) + H2O = L-histidine + 2 NADH + 3 H(+)
